# Lysosome - Nocardia yunnanensis
KEGG pathway nyu04142
Organism: Nocardia yunnanensis (Prokaryotes > Bacteria > Actinomycetota > Nocardia)
Genes are placed on KEGG's reference pathway by orthology. The organism may not use every step.
Class: Cellular Processes > Transport and catabolism

Genes
  D7D52_32630: DUF1211 domain-containing protein [K24915]
  D7D52_33925: DUF1211 domain-containing protein [K24915]
  D7D52_02890: glycoside hydrolase [K12373; EC 3.2.1.52]
